Pathway: Naphthalene degradation - Streptomyces laculatispora
KEGG pathway slai00626
Organism: Streptomyces laculatispora (Prokaryotes > Bacteria > Actinomycetota > Streptomyces)
Projected from a reference pathway through KEGG orthologs, so not all of it need apply to this organism.
Only part of this genome's gene assignments is listed here.
Class: Metabolism > Xenobiotics biodegradation and metabolism

Reactions
* 1-Hydroxymethylnaphthalene => 1-Naphthaldehyde. 1-Hydroxymethylnaphthalene + NAD+ <=> 1-Naphthaldehyde + NADH + H+ (R06917, EC 1.1.1.1). Catalysed by S-(hydroxymethyl)glutathione dehydrogenase / alcohol dehydrogenase: P8A22_27745; alcohol dehydrogenase, propanol-preferring: adhP (P8A22_00395).
* (2-Naphthyl)methanol => 2-Naphthaldehyde. (2-Naphthyl)methanol + NAD+ <=> 2-Naphthaldehyde + NADH + H+ (R06927, EC 1.1.1.1). Catalysed by S-(hydroxymethyl)glutathione dehydrogenase / alcohol dehydrogenase: P8A22_27745; alcohol dehydrogenase, propanol-preferring: adhP.
